# erythropoietin signaling pathway

Organism: Heterocephalus glaber
Source: Rat Genome Database Pathway Ontology annotations
Evidence codes: ISO sequence orthology

Erythropoietin (EPO) signaling is crucial for the production of blood cell or erythropoiesis and also plays important roles in wound healing and responses to neural injury. EPO is a glycoprotein hormone and also a cytokine whose receptor belongs to type I cytokine receptor. The pathway engages the Jak-Stat intracellular cascade.

Genes annotated directly: ISO from PID (31):
Bcl2, Bcl2l1, Btk, Cbl, Crkl, Epor, Gab1, Grb2, Hras, Inpp5d, Irs2, Jak2, LOC101715321, Lyn, Mapk14, Mapk8, Nfkb1, Pik3r1, Plcg1, Ptpn11, Ptpn6, Rap1a, Rapgef1, Sh2b3, Shc1,
Socs3, Sos1, Stat1, Tec, Trpc6, Vav2

Identifier: PW:0000987
Synonyms: EPO signaling pathway
Parent terms: is a peptide and protein hormone signaling pathway; is a cytokine mediated signaling pathway
